Organism: Trifolium pratense
Source: MapMan bin assignment (PLAZA 5.0)

Genes assigned to this bin (1):
- TPR.G28052

MapMan bin: Protein homeostasis > ubiquitin-proteasome system > membrane-associated protein degradation > ER-associated protein degradation (ERAD) > substrate processing > ubiquitin-binding adaptor (UFD3)
Identifier: 19.2.4.2.3.2
Parent bin: Protein homeostasis > ubiquitin-proteasome system > membrane-associated protein degradation > ER-associated protein degradation (ERAD) > substrate processing
